One subsystem of Aeromonas_bestiarum_S25_bc25__testmultiplegenomes_RAST_fbamodel_SEED_model (TheMEMOLab/SalmonMicrobialGenomeAtlas_SMGA), a genome-scale metabolic model of Aeromonas bestiarum: 6 reactions and 12 genes.
The model file names no subsystems; reactions are grouped by the subsystem or pathway that their identifiers have in BiGG, VMH, KEGG or MetaCyc, so a group may be only a fragment of its pathway.

- ATP + Glycine + gamma-Glutamylcysteine → ADP + Phosphate + GSH + H+ in the cytosol_0. gamma-L-Glutamyl-L-cysteine:glycine ligase (ADP-forming) (EC 6.3.2.3), encoded by Aeromonas_bestiarum_S25_bc25__testmultiplegenomes.RAST.CDS.1379.
- H2O2 + 2 GSH → 2 H2O + Oxidized glutathione in the cytosol_0. Glutathione:hydrogen-peroxide oxidoreductase (EC 1.11.1.9), encoded by Aeromonas_bestiarum_S25_bc25__testmultiplegenomes.RAST.CDS.788 or Aeromonas_bestiarum_S25_bc25__testmultiplegenomes.RAST.CDS.2454.
- H2O + GSH ⇌ L-Glutamate + Cys-Gly in the cytosol_0. glutathione gamma glutamylaminopeptidase (EC 2.3.2.2, 3.4.19.13), encoded by Aeromonas_bestiarum_S25_bc25__testmultiplegenomes.RAST.CDS.1479.
- ATP + L-Glutamate + L-Cysteine → ADP + Phosphate + H+ + gamma-Glutamylcysteine in the cytosol_0. L-Glutamate:L-cysteine gamma-ligase (ADP-forming) (EC 6.3.2.2), encoded by Aeromonas_bestiarum_S25_bc25__testmultiplegenomes.RAST.CDS.869.
- H2O + Cys-Gly ⇌ Glycine + L-Cysteine in the cytosol_0. L cysteinylglycine dipeptidase (EC 3.4.11.1, 3.4.11.2, 3.4.11.23), encoded by Aeromonas_bestiarum_S25_bc25__testmultiplegenomes.RAST.CDS.3656 or Aeromonas_bestiarum_S25_bc25__testmultiplegenomes.RAST.CDS.1820 or Aeromonas_bestiarum_S25_bc25__testmultiplegenomes.RAST.CDS.2543 or Aeromonas_bestiarum_S25_bc25__testmultiplegenomes.RAST.CDS.4234 or Aeromonas_bestiarum_S25_bc25__testmultiplegenomes.RAST.CDS.1820 or (Aeromonas_bestiarum_S25_bc25__testmultiplegenomes.RAST.CDS.1903 or Aeromonas_bestiarum_S25_bc25__testmultiplegenomes.RAST.CDS.1904).
- NADP + 2 GSH → NADPH + H+ + Oxidized glutathione in the cytosol_0. glutathione:NADP+ oxidoreductase (EC 1.6.4.2, 1.8.1.7), encoded by Aeromonas_bestiarum_S25_bc25__testmultiplegenomes.RAST.CDS.101.

Subsystem: Glutathione metabolism